A KEGG organism pathway
Organism: Mycoplasmopsis synoviae 53 (Prokaryotes > Bacteria > Mycoplasmatota > Mycoplasmopsis)
Derived from the reference map by orthology, which does not show that the pathway is active here.

Reactions
Glycine => L-Serine. 5,10-Methylenetetrahydrofolate + Glycine + H2O <=> Tetrahydrofolate + L-Serine (R00945, EC 2.1.2.1). Catalysed by glycine hydroxymethyltransferase: glyA (MS53_0305).
Glycine => Ammonia. Glycine + Tetrahydrofolate + NAD+ <=> 5,10-Methylenetetrahydrofolate + Ammonia + CO2 + NADH + H+ (R01221, EC 1.4.1.27). Catalysed by dihydrolipoyl dehydrogenase: pdhD (MS53_0275).

The pathway described above: Glyoxylate and dicarboxylate metabolism - Mycoplasmopsis synoviae 53
KEGG pathway msy00630
Class: Metabolism > Carbohydrate metabolism
